Organism: Anaerobacillus alkaliphilus. Proteins placed by automatic annotation (unreviewed entries).

Sub-pathway: D-glyceraldehyde 3-phosphate and glycerone phosphate from D-glucose
Step 2 of 4: glucose-6-phosphate isomerase (EC 5.3.1.9). Genes: pgi (DS745_06365, A0A4Q0VUX4)
  alpha-D-glucose 6-phosphate = beta-D-fructose 6-phosphate [RHEA:11816]
Step 3 of 4: 6-phosphofructokinase (EC 2.7.1.11). Genes: pfkA (DS745_19605, A0A4Q0VQP6), pfkA (DS745_18510, A0A4Q0VSC2)
  beta-D-fructose 6-phosphate + ATP = beta-D-fructose 1,6-bisphosphate + ADP + H(+) [RHEA:16109]

Sub-pathway: D-glyceraldehyde 3-phosphate from glycerone phosphate
Step 1 of 1: triose-phosphate isomerase (EC 5.3.1.1). Genes: tpiA (DS745_09730, A0A4Q0VTW6)
  D-glyceraldehyde 3-phosphate = dihydroxyacetone phosphate [RHEA:18585]

Sub-pathway: pyruvate from D-glyceraldehyde 3-phosphate
Step 2 of 5: phosphoglycerate kinase (EC 2.7.2.3). Genes: pgk (DS745_09725, A0A4Q0VUY9)
  (2R)-3-phosphoglycerate + ATP = (2R)-3-phospho-glyceroyl phosphate + ADP [RHEA:14801]
Step 3 of 5: phosphoglycerate mutase (2,3-diphosphoglycerate-dependent) (EC 5.4.2.11); phosphoglycerate mutase (2,3-diphosphoglycerate-independent) (EC 5.4.2.12). Genes: gpmI (DS745_09735, A0A4Q0VTZ1)
  (2R)-2-phosphoglycerate = (2R)-3-phosphoglycerate [RHEA:15901]
Step 4 of 5: phosphopyruvate hydratase (EC 4.2.1.11). Genes: eno (DS745_09740, A0A4Q0VW86)
  (2R)-2-phosphoglycerate = phosphoenolpyruvate + H2O [RHEA:10164]
Step 5 of 5: pyruvate kinase (EC 2.7.1.40). Genes: pyk (DS745_19600, A0A4Q0VQI0)
  pyruvate + ATP = phosphoenolpyruvate + ADP + H(+) [RHEA:18157]

Not placed at a step:
Other members. Genes: DS745_08305 (A0A4V1LGK9)

Pathway: glycolysis (carbohydrate degradation) in Anaerobacillus alkaliphilus.
